Clusters of the STRING functional association network
Organism: Pseudozyma hubeiensis SY62
Each line gives the genes, then the name.

PHSY_000503, PHSY_000843, PHSY_000859, PHSY_001715, PHSY_004916, PHSY_001801, PHSY_005404, PHSY_005805, PHSY_005906, PHSY_005806, PHSY_003271, PHSY_006839, PHSY_007194, PHSY_004840, PHSY_004875, PHSY_006179 -> De novo IMP biosynthetic process, and Methylenetetrahydrofolate dehydrogenase (NADP+) activity
PHSY_000503, PHSY_000843, PHSY_000859, PHSY_001801, PHSY_005805, PHSY_005906, PHSY_005806, PHSY_003271, PHSY_007194, PHSY_004875, PHSY_006179 -> De novo IMP biosynthetic process, and Protein maturation by nickel ion transfer
PHSY_000503, PHSY_000859, PHSY_001801, PHSY_005906, PHSY_007194, PHSY_004875 -> De novo IMP biosynthetic process
PHSY_001715, PHSY_004916, PHSY_005404, PHSY_006839, PHSY_004840 -> Methylenetetrahydrofolate dehydrogenase (NADP+) activity, and Hydroxymethyl-, formyl- and related transferase activity
PHSY_000049, PHSY_001312, PHSY_002547, PHSY_002743, PHSY_002649, PHSY_003429, PHSY_005335, PHSY_002675, PHSY_006998, PHSY_004035, PHSY_007496 -> De novo pyrimidine nucleobase biosynthetic process, and Oxidoreductase FAD-binding domain
PHSY_001312, PHSY_002547, PHSY_002743, PHSY_002675, PHSY_004035 -> Dihydroorotase activity, and Carbamoyl-phosphate synthase, small subunit
PHSY_000046, PHSY_000322, PHSY_000516, PHSY_001788, PHSY_001984, PHSY_002688, PHSY_003079, PHSY_003587, PHSY_000331, PHSY_003836, PHSY_003847, PHSY_005601, PHSY_002700, PHSY_006042, PHSY_006013, PHSY_002750, PHSY_007126, PHSY_007221, PHSY_005096, PHSY_005256 -> Mixed, incl. Riboflavin metabolic process, and Infection with Mycobacterium tuberculosis
PHSY_000046, PHSY_000516, PHSY_001788, PHSY_002688, PHSY_003587, PHSY_000331, PHSY_003836, PHSY_005601, PHSY_002700, PHSY_006013, PHSY_005256 -> Riboflavin metabolic process, and Pteridine-containing compound biosynthetic process
PHSY_001788, PHSY_002688, PHSY_003836, PHSY_006013, PHSY_005256 -> Riboflavin metabolic process
PHSY_000046, PHSY_000516, PHSY_003587, PHSY_000331, PHSY_002700 -> Pteridine-containing compound biosynthetic process
PHSY_000322, PHSY_002750, PHSY_007126, PHSY_007221, PHSY_005096 -> Latent infection - Other responses of Mtb to phagocytosis, and Depyrimidination
PHSY_002719, PHSY_003420, PHSY_003562, PHSY_003589, PHSY_007108, PHSY_006244 -> Coenzyme A biosynthetic process, and Pantothenate metabolic process
PHSY_000025, PHSY_000377, PHSY_000501, PHSY_000726, PHSY_000741, PHSY_000669, PHSY_000828, PHSY_001331, PHSY_001461, PHSY_001352, PHSY_001587, PHSY_001540, PHSY_001516, PHSY_001722, PHSY_001611, PHSY_001767, PHSY_001889, PHSY_001783, PHSY_001928, PHSY_002371, PHSY_002514, PHSY_002570, PHSY_002627, PHSY_002801, PHSY_002981, PHSY_003304, PHSY_000008, PHSY_003317, PHSY_000139, PHSY_000225, PHSY_004026, PHSY_004280, PHSY_004660, PHSY_001365, PHSY_004561, PHSY_005049, PHSY_005280, PHSY_005589, PHSY_005470, PHSY_005758, PHSY_002493, PHSY_005962, PHSY_005968, PHSY_006032, PHSY_006037, PHSY_006556, PHSY_003301, PHSY_003321, PHSY_006696, PHSY_006512, PHSY_003855, PHSY_004065, PHSY_007265, PHSY_004095, PHSY_007288, PHSY_007428 -> tRNA aminoacylation, and Amidase
PHSY_000025, PHSY_000377, PHSY_000501, PHSY_000726, PHSY_000741, PHSY_000669, PHSY_001331, PHSY_001352, PHSY_001516, PHSY_001722, PHSY_001889, PHSY_001783, PHSY_002514, PHSY_002570, PHSY_002627, PHSY_002801, PHSY_002981, PHSY_003304, PHSY_000008, PHSY_003317, PHSY_000139, PHSY_000225, PHSY_004026, PHSY_004660, PHSY_001365, PHSY_005049, PHSY_005758, PHSY_005962, PHSY_006032, PHSY_006037, PHSY_006556, PHSY_003301, PHSY_003321, PHSY_006696, PHSY_006512, PHSY_003855, PHSY_004095, PHSY_007288, PHSY_007428 -> tRNA aminoacylation for protein translation, and Peptide chain release factor class I superfamily
PHSY_000025, PHSY_000377, PHSY_000501, PHSY_000726, PHSY_000741, PHSY_001331, PHSY_001352, PHSY_001516, PHSY_001722, PHSY_001889, PHSY_001783, PHSY_002570, PHSY_002627, PHSY_002801, PHSY_003304, PHSY_000008, PHSY_003317, PHSY_000225, PHSY_004026, PHSY_004660, PHSY_001365, PHSY_005049, PHSY_005758, PHSY_005962, PHSY_006032, PHSY_006037, PHSY_006556, PHSY_003301, PHSY_003321, PHSY_006696, PHSY_006512, PHSY_004095, PHSY_007288, PHSY_007428 -> tRNA aminoacylation for protein translation
PHSY_000025, PHSY_000377, PHSY_000501, PHSY_000726, PHSY_000741, PHSY_001331, PHSY_001352, PHSY_001516, PHSY_001722, PHSY_001783, PHSY_002570, PHSY_002627, PHSY_003304, PHSY_000008, PHSY_003317, PHSY_000225, PHSY_001365, PHSY_005049, PHSY_005962, PHSY_006032, PHSY_006037, PHSY_006556, PHSY_003301, PHSY_003321, PHSY_006696, PHSY_006512, PHSY_004095, PHSY_007428 -> tRNA aminoacylation for protein translation
PHSY_000501, PHSY_000726, PHSY_000741, PHSY_001331, PHSY_001516, PHSY_001722, PHSY_002627, PHSY_003304, PHSY_003317, PHSY_000225, PHSY_005049, PHSY_005962, PHSY_006032, PHSY_003301, PHSY_003321, PHSY_006512, PHSY_004095, PHSY_007428 -> tRNA Aminoacylation
PHSY_000501, PHSY_000741, PHSY_001331, PHSY_001516, PHSY_002627, PHSY_003317, PHSY_000225, PHSY_005049, PHSY_005962, PHSY_003301, PHSY_003321, PHSY_004095, PHSY_007428 -> Selenoamino acid metabolism, and Isoleucine-tRNA ligase
PHSY_000501, PHSY_001331, PHSY_001516, PHSY_003317, PHSY_005049, PHSY_005962, PHSY_003301 -> Selenoamino acid metabolism
PHSY_000377, PHSY_001352, PHSY_001783, PHSY_002570, PHSY_000008, PHSY_006037 -> Anticodon-binding domain superfamily, and aspartyl-tRNA aminoacylation
PHSY_000669, PHSY_002514, PHSY_002981, PHSY_000139, PHSY_003855 -> Peptide chain release factor class I superfamily, and protein-(glutamine-N5) methyltransferase activity
PHSY_000828, PHSY_001461, PHSY_001587, PHSY_001540, PHSY_001611, PHSY_001767, PHSY_001928, PHSY_002371, PHSY_004280, PHSY_004561, PHSY_005280, PHSY_005589, PHSY_005470, PHSY_002493, PHSY_005968, PHSY_004065, PHSY_007265 -> Mixed, incl. Amidase, and Biotin transport and metabolism
PHSY_001461, PHSY_001540, PHSY_001611, PHSY_002371, PHSY_004280, PHSY_005280, PHSY_005470, PHSY_002493, PHSY_005968, PHSY_004065 -> Amidase, and asparaginyl-tRNA aminoacylation
PHSY_001461, PHSY_002371, PHSY_005280, PHSY_002493, PHSY_005968 -> glutamyl-tRNA(Gln) amidotransferase complex, and asparaginyl-tRNA aminoacylation
PHSY_000828, PHSY_001587, PHSY_001767, PHSY_001928, PHSY_004561 -> Biotin transport and metabolism
PHSY_000152, PHSY_000192, PHSY_000110, PHSY_000296, PHSY_000353, PHSY_000659, PHSY_000650, PHSY_001043, PHSY_000917, PHSY_001132, PHSY_001281, PHSY_001451, PHSY_002050, PHSY_001925, PHSY_002012, PHSY_001923, PHSY_002073, PHSY_002289, PHSY_002628, PHSY_002717, PHSY_002809, PHSY_002913, PHSY_003107, PHSY_003328, PHSY_000219, PHSY_004276, PHSY_004102, PHSY_001105, PHSY_004361, PHSY_004381, PHSY_004493, PHSY_001315, PHSY_004623, PHSY_004753, PHSY_004763, PHSY_004709, PHSY_004778, PHSY_004808, PHSY_004701, PHSY_005165, PHSY_005250, PHSY_002052, PHSY_005625, PHSY_005630, PHSY_005843, PHSY_006020, PHSY_006535, PHSY_003196, PHSY_003483, PHSY_003573, PHSY_006864, PHSY_003790, PHSY_007053, PHSY_007068, PHSY_003965, PHSY_004975, PHSY_005156, PHSY_005181, PHSY_007343 -> Fatty acid beta-oxidation, and Valine, leucine and isoleucine degradation
PHSY_000152, PHSY_000192, PHSY_000110, PHSY_000353, PHSY_000659, PHSY_000650, PHSY_001043, PHSY_000917, PHSY_001132, PHSY_001281, PHSY_002050, PHSY_001925, PHSY_002012, PHSY_001923, PHSY_002073, PHSY_002289, PHSY_002628, PHSY_002717, PHSY_002809, PHSY_002913, PHSY_003107, PHSY_003328, PHSY_000219, PHSY_004276, PHSY_004102, PHSY_001105, PHSY_004361, PHSY_004381, PHSY_004493, PHSY_001315, PHSY_004623, PHSY_004753, PHSY_004763, PHSY_004709, PHSY_004778, PHSY_004808, PHSY_005165, PHSY_005250, PHSY_005625, PHSY_005630, PHSY_005843, PHSY_006020, PHSY_006535, PHSY_003196, PHSY_003483, PHSY_003573, PHSY_006864, PHSY_007053, PHSY_007068, PHSY_003965, PHSY_004975, PHSY_005156, PHSY_007343 -> Fatty acid beta-oxidation, and Valine, leucine and isoleucine degradation
PHSY_000152, PHSY_000192, PHSY_000110, PHSY_000353, PHSY_000659, PHSY_000650, PHSY_001043, PHSY_000917, PHSY_001281, PHSY_002050, PHSY_001925, PHSY_001923, PHSY_002073, PHSY_002289, PHSY_002628, PHSY_002717, PHSY_002809, PHSY_002913, PHSY_003107, PHSY_003328, PHSY_000219, PHSY_004276, PHSY_004102, PHSY_001105, PHSY_004361, PHSY_004381, PHSY_004493, PHSY_004623, PHSY_004753, PHSY_004763, PHSY_004709, PHSY_004778, PHSY_004808, PHSY_005250, PHSY_005625, PHSY_005630, PHSY_005843, PHSY_006020, PHSY_003196, PHSY_003483, PHSY_003573, PHSY_006864, PHSY_007053, PHSY_007068, PHSY_004975, PHSY_005156 -> Fatty acid beta-oxidation, and Valine, leucine and isoleucine degradation
PHSY_000152, PHSY_000192, PHSY_000110, PHSY_000659, PHSY_000650, PHSY_001043, PHSY_000917, PHSY_001281, PHSY_002050, PHSY_001925, PHSY_001923, PHSY_002289, PHSY_002628, PHSY_002717, PHSY_002809, PHSY_002913, PHSY_003328, PHSY_000219, PHSY_004276, PHSY_004102, PHSY_001105, PHSY_004361, PHSY_004493, PHSY_004623, PHSY_004753, PHSY_004763, PHSY_004709, PHSY_004808, PHSY_005625, PHSY_005843, PHSY_006020, PHSY_003196, PHSY_003483, PHSY_003573, PHSY_006864, PHSY_007053, PHSY_007068, PHSY_004975, PHSY_005156 -> Fatty acid beta-oxidation, and Oxidoreductase activity, acting on the CH-CH group of donors, with a flavin as acceptor
PHSY_000152, PHSY_000192, PHSY_000110, PHSY_000650, PHSY_001043, PHSY_001281, PHSY_002050, PHSY_001925, PHSY_001923, PHSY_002628, PHSY_002717, PHSY_002913, PHSY_003328, PHSY_001105, PHSY_004361, PHSY_004493, PHSY_004753, PHSY_004763, PHSY_004808, PHSY_005625, PHSY_006020, PHSY_003196, PHSY_003483, PHSY_003573, PHSY_006864, PHSY_007053, PHSY_007068, PHSY_004975 -> Fatty acid beta-oxidation, and Ketone body metabolism
PHSY_000152, PHSY_000110, PHSY_001043, PHSY_001281, PHSY_002050, PHSY_002628, PHSY_002717, PHSY_003328, PHSY_001105, PHSY_004361, PHSY_004493, PHSY_004753, PHSY_004763, PHSY_004808, PHSY_003196, PHSY_003483, PHSY_003573, PHSY_006864, PHSY_007053, PHSY_004975 -> Fatty acid beta-oxidation, and Ketone body metabolism
PHSY_000152, PHSY_001043, PHSY_002050, PHSY_002628, PHSY_002717, PHSY_004361, PHSY_004753, PHSY_004763, PHSY_004808, PHSY_003483, PHSY_003573, PHSY_006864, PHSY_007053 -> Acyl-CoA oxidase/dehydrogenase, middle domain superfamily, and Thiolase, N-terminal domain
PHSY_001043, PHSY_002628, PHSY_004753, PHSY_004808, PHSY_003483, PHSY_006864 -> Beta oxidation of octanoyl-CoA to hexanoyl-CoA, and Thiolase, conserved site
PHSY_000152, PHSY_002717, PHSY_004361, PHSY_004763, PHSY_003573 -> Acyl-CoA oxidase, and Estradiol 17-beta-dehydrogenase activity
PHSY_000110, PHSY_001281, PHSY_003328, PHSY_001105, PHSY_003196 -> Ketone body metabolism
PHSY_000192, PHSY_000650, PHSY_001925, PHSY_001923, PHSY_005625, PHSY_006020, PHSY_007068 -> Mixed, incl. Leucine catabolic process, and enoyl-CoA hydratase activity
PHSY_000917, PHSY_002289, PHSY_004276, PHSY_004623, PHSY_004709 -> Electron transfer flavoprotein domain, and Fatty acid binding
PHSY_000353, PHSY_002073, PHSY_003107, PHSY_004381, PHSY_005250 -> acetate-CoA ligase activity, and Valine catabolic process
PHSY_001132, PHSY_002012, PHSY_005165, PHSY_006535, PHSY_003965 -> Mixed, incl. Electron transport from NADPH to Ferredoxin, and HAD hydrolase, subfamily IA
PHSY_000296, PHSY_001451, PHSY_004701, PHSY_002052, PHSY_003790, PHSY_005181 -> Mixed, incl. SCP2 sterol-binding domain, and Catalase superfamily
